Organism: Prosthecomicrobium pneumaticum. Proteins placed by automatic annotation (unreviewed entries).

Member: apolipoprotein N-acyltransferase (EC 2.3.1.269). Genes: lnt (GGQ63_003111, A0A7W9FNT8)
  N-terminal S-1,2-diacyl-sn-glyceryl-L-cysteinyl-[lipoprotein] + a glycerophospholipid = N-acyl-S-1,2-diacyl-sn-glyceryl-L-cysteinyl-[lipoprotein] + a 2-acyl-sn-glycero-3-phospholipid + H(+) [RHEA:48228]

Pathway: lipoprotein biosynthesis (N-acyl transfer) (protein modification) in Prosthecomicrobium pneumaticum.
